KEGG_PAIRED_AMPHIPATHIC_HELIX_PROTEIN_SIN3A
Populus trichocarpa, PlantGSEA

paired amphipathic helix protein Sin3a

Genes (2):
Potri.008G192200, Potri.010G038700
